MapMan bin: Solute transport > porins > outer membrane porin (OEP37)
Species: Triticum turgidum
Database: MapMan bin assignment (PLAZA 5.0)
Identifier: 24.4.5
Parent bin: Solute transport > porins

Genes assigned to this bin (1):
- TRITD5Av1G082270
